One subsystem of 2763664.3 (emmamglass/ProbioticsAndWomensHealth), a genome-scale metabolic model of Jutongia hominis: 20 reactions and 34 genes.
The model file names no subsystems; reactions are grouped by the subsystem or pathway that their identifiers have in BiGG, VMH, KEGG or MetaCyc, so a group may be only a fragment of its pathway.
Gene identifiers with a prefix, such as salx:SALLE_v1c03860, appear to be sequence matches in KEGG and can belong to other species.

reaction | equation | compartment | EC | gene rule | PMID
Phosphoglucomutase | Glucose-1-phosphate ⇌ D-glucose-6-phosphate | cytosol | 5.4.2.2, 5.4.2.5 | salx:SALLE_v1c03860 or csci:HDCHBGLK_01294 | -
Glucose-6-Phosphate Isomerase | D-glucose-6-phosphate ⇌ beta-D-Glucose 6-phosphate | cytosol | 5.1.3.15, 5.3.1.9 | bcw:Q7M_741 or rgn:RGna_11075 | -
Glucokinase | ATP + beta-D-Glucose ⇌ ADP + H+ + beta-D-Glucose 6-phosphate | cytosol | 2.7.1.1, 2.7.1.2 | anr:Ana3638_07970 | -
Glucose-6-Phosphate Isomerase | beta-D-Glucose 6-phosphate ⇌ D-fructose-6-phosphate | cytosol | 5.3.1.9 | bcw:Q7M_741 or rgn:RGna_11075 | -
2-Phospho-D-glycerate 2,3-phosphomutase | 3-Phosphoglycerate ⇌ 2-Phospho-D-glycerate | cytosol | 5.4.2.1, 5.4.2.11, 5.4.2.12 | acel:acsn021_41930 or aym:YM304_24670 or rix:RO1_16940 or psyt:DSAG12_03793 or bprl:CL2_29580 or drg:H9K76_20155 | -
14-3-2-protein | 2-Phospho-D-glycerate ⇌ H2O + Phosphoenolpyruvate | cytosol | 4.2.1.11 | era:ERE_09730 | -
ATP:oxaloacetate carboxy-lyase (transphosphorylating) | ATP + Oxaloacetate ⇌ ADP + CO2 + Phosphoenolpyruvate | cytosol | 4.1.1.49 | ruj:E5Z56_09960 | -
ALCOHOL-DEHYDROG-RXN | Ethanol + NAD ⇌ NADH + H+ + Acetaldehyde | cytosol | 1.1.1.1, 1.1.1.71 | fsu:Fisuc_1458 | -
3-PGK | ATP + 3-Phosphoglycerate ⇌ 1,3-Bisphospho-D-glycerate + ADP | cytosol | 2.7.2.3 | dsd:GD606_04755 or arf:AR1Y2_1335 | -
3-phosphoglyceraldehyde dehydrogenase | Glyceraldehyde3-phosphate + NAD + Phosphate ⇌ NADH + H+ + 1,3-Bisphospho-D-glycerate | cytosol | 1.2.1.12, 1.2.1.59 | ehl:EHLA_0909 | -
(S)-Lactate:NAD+ oxidoreductase | L-Lactate + NAD ⇌ NADH + Pyruvate + H+ | cytosol | 1.1.1.27 | rim:ROI_01790 or rto:RTO_28190 | -
pyruvate dehydrogenase E1 component alpha subunit | Pyruvate + TPP + H+ → CO2 + 2-Hydroxyethyl-ThPP | cytosol | 1.2.4.1, 2.2.1.6, 4.1.1.1 | ccb:Clocel_4174 or anr:Ana3638_14435 or vat:B7L28_06625 | -
pyruvate synthase | 2 Oxidizedferredoxin + CoA + Pyruvate ⇌ 2 Reducedferredoxin + CO2 + Acetyl-CoA + H+ | cytosol | 1.2.7.-, 1.2.7.1 | cls:CXIVA_20450 or bprl:CL2_15590 or cls:CXIVA_20470 or ere:EUBREC_1472 or bprl:CL2_15570 | -
Alpha-D-Glucose-1-Phosphate Phosphohydrolase | H2O + Glucose-1-phosphate → Phosphate + ALPHA-D-GLUCOSE | cytosol | 3.1.3.10 | hpk:Hprae_0488 | -
Protein-N(pai)-phosphohistidine:sugar N(pai)-phosphotransferase | ALPHA-D-GLUCOSE + Protein N-pros-phosphohistidine ⇌ 6-O-phosphonato-alpha-D-glucopyranose + Protein histidine | cytosol | 2.7.1.69 | rgn:RGna_04445 | -
ATP:alpha-D-glucose 6-phosphotransferase | ATP + ALPHA-D-GLUCOSE ⇌ ADP + H+ + 6-O-phosphonato-alpha-D-glucopyranose | cytosol | 2.7.1.1, 2.7.1.2 | anr:Ana3638_07970 | -
RXN-6182 | 6-O-phosphonato-alpha-D-glucopyranose ⇌ 6-O-phosphonato-beta-D-fructofuranose | cytosol | 5.3.1.9 | bcw:Q7M_741 or rgn:RGna_11075 | -
6-phosphofructokinase | ATP + 6-O-phosphonato-beta-D-fructofuranose ⇌ 1,6-di-O-phosphonato-beta-D-fructofuranose + ADP + H+ | cytosol | 2.7.1.11 | eel:EUBELI_01680 or cpy:Cphy_0336 or csh:Closa_0173 | -
1,6-Diphosphofructose aldolase | 1,6-di-O-phosphonato-beta-D-fructofuranose ⇌ Glycerone-phosphate + Glyceraldehyde3-phosphate | cytosol | 4.1.2.13 | rch:RUM_09960 | -
Triosephosphate Isomerase | Glyceraldehyde3-phosphate ⇌ Glycerone-phosphate | cytosol | 5.3.1.1 | ere:EUBREC_1524 | -

Genes: salx:SALLE_v1c03860, csci:HDCHBGLK_01294, ccb:Clocel_4174, anr:Ana3638_14435, vat:B7L28_06625, acel:acsn021_41930, aym:YM304_24670, rix:RO1_16940, psyt:DSAG12_03793, bprl:CL2_29580, drg:H9K76_20155, fsu:Fisuc_1458, dsd:GD606_04755, arf:AR1Y2_1335, rgn:RGna_04445, cls:CXIVA_20450, bprl:CL2_15590, cls:CXIVA_20470, ere:EUBREC_1472, bprl:CL2_15570, ehl:EHLA_0909, eel:EUBELI_01680, cpy:Cphy_0336, csh:Closa_0173, rim:ROI_01790, rto:RTO_28190, ruj:E5Z56_09960, era:ERE_09730, hpk:Hprae_0488, anr:Ana3638_07970, bcw:Q7M_741, rgn:RGna_11075, rch:RUM_09960, ere:EUBREC_1524

Subsystem: Glycolysis / Gluconeogenesis